One subsystem of EMBL GEMs Bradyrhizobium lablabi CCBAU 23086, a genome-scale metabolic model of Bradyrhizobium lablabi CCBAU 23086: 7 reactions and 8 genes.
The model file names no subsystems; reactions are grouped by the subsystem or pathway that their identifiers have in BiGG, VMH, KEGG or MetaCyc, so a group may be only a fragment of its pathway.

1. 3-hydroxyacyl-CoA dehydratase (3-hydroxyisobutyryl-CoA) (mitochondria), EC 4.2.1.17
   H2O + 2-Methylprop-2-enoyl-CoA => (S)-3-Hydroxyisobutyryl-CoA  (cytosol)

2. 2 Methylprop 2 enoyl CoA  2 Methylbut 2 enoyl CoA, EC 4.2.1.17
   H2O + Trans-2-Methylbut-2-enoyl-CoA <=> (S)-3-Hydroxy-2-methylbutyryl-CoA  (cytosol)
   Genes: WP_057858278.1 or WP_057858750.1

3. 3 hydroxyacyl CoA dehydrogenase  2 Methylacetoacetyl CoA, EC 1.1.1.35
   NAD+ + (S)-3-Hydroxy-2-methylbutyryl-CoA <=> H+ + NADH + 2-Methyl-3-acetoacetyl-CoA  (cytosol)

4. 2-Methylacetyl-CoA thiolase, EC 2.3.1.9
   CoA + 2-Methyl-3-acetoacetyl-CoA => Acetyl-CoA + Propanoyl-CoA  (cytosol)
   Genes: WP_057840445.1 or WP_057860757.1

5. 2-oxoisovalerate dehydrogenase (acylating; 4-methyl-2-oxopentaoate), EC 1.2.1.25
   4-Methyl-2-oxopentanoate + CoA + NAD+ => CO2 + NADH + Isovaleryl-CoA  (cytosol)
   Genes: WP_057856198.1 and WP_057856199.1 and WP_057856200.1 and WP_057856410.1

6. 2-oxoisovalerate dehydrogenase (acylating; 3-methyl-2-oxobutanoate), EC 1.2.1.25
   3-Methyl-2-oxobutanoate + CoA + NAD+ => CO2 + NADH + Isobutyryl-CoA  (cytosol)
   Genes: WP_057856198.1 and WP_057856199.1 and WP_057856200.1 and WP_057856410.1

7. 2-oxoisovalerate dehydrogenase (acylating; 3-methyl-2-oxopentanoate), EC 1.2.1.25
   (S)-3-Methyl-2-oxopentanoate + CoA + NAD+ => CO2 + NADH + 2-Methylbutanoyl-CoA  (cytosol)
   Genes: WP_057856198.1 and WP_057856199.1 and WP_057856200.1 and WP_057856410.1

Subsystem: Valine, leucine and isoleucine degradation